Organism: Actinacidiphila bryophytorum DS3, genome GCF_024927965.1 (Actinomycetota); 8 of 16 orthologous groups of one pathway present.

- RsmA, 16S rRNA A1518 and A1519 N6-dimethyltransferase RsmA/KsgA/DIM1 (COG0030; EC 2.1.1.182): NYE86_RS04595 (WP_259437622.1, 285 aa)
- RsmC, 16S rRNA G1207 or 23S rRNA G1835 methylase RsmC/RlmG (COG2813; EC 2.1.1.172;EC 2.1.1.174): NYE86_RS11885 (WP_259438757.1, 397 aa)
- RsmD, 16S rRNA G966 N2-methylase RsmD (COG0742; EC 2.1.1.171): NYE86_RS26980 (WP_259441239.1, 193 aa), NYE86_RS31155 (WP_259441886.1, 402 aa)
- RsmE, 16S rRNA U1498 N3-methylase RsmE (COG1385; EC 2.1.1.193): NYE86_RS07045 (WP_259437989.1, 247 aa)
- RsmG, 16S rRNA G527 N7-methylase RsmG (COG0357; EC 2.1.1.170): NYE86_RS35995 (WP_259442629.1, 247 aa)
- RmsH, 16S rRNA C1402 N4-methylase RsmH (COG0275; EC 2.1.1.199): NYE86_RS09440 (WP_259438373.1, 325 aa)
- RimM, 16S rRNA maturation factor RimM (COG0806): NYE86_RS26845 (WP_259441221.1, 190 aa)
- YbeY, 16S rRNA maturation RNase YbeY (COG0319): NYE86_RS07110 (WP_205042518.1, 164 aa)
Not found in this genome: RsmB (COG0144), RsmI (COG0313), RsuA (COG1187), IMP4 (COG2136), Nop10 (COG2260), Tsr3 (COG2042), GAR1 (COG3277), RlmE (COG0293)

Pathway or system: 16S rRNA modification.
